Pentose phosphate pathway in Bacillus yapensis

Class: Carbohydrate degradation. Proteins placed by automatic annotation (unreviewed entries).

Sub-pathway: D-glyceraldehyde 3-phosphate and beta-D-fructose 6-phosphate from D-ribose 5-phosphate and D-xylulose 5-phosphate (non-oxidative stage)
Step 2 of 3: transaldolase (EC 2.2.1.2). Genes: fsa (EKG37_08115, A0A431WCB8)
  D-sedoheptulose 7-phosphate + D-glyceraldehyde 3-phosphate = D-erythrose 4-phosphate + beta-D-fructose 6-phosphate [RHEA:17053]

Sub-pathway: D-ribulose 5-phosphate from D-glucose 6-phosphate (oxidative stage)
Step 1 of 3: glucose-6-phosphate dehydrogenase (NADP(+)) (EC 1.1.1.49); glucose-6-phosphate dehydrogenase [NAD(P)(+)] (EC 1.1.1.363). Genes: zwf (EKG37_04530, A0A3S0KPT0), zwf (EKG37_21005, A0A431VTV5)
  D-glucose 6-phosphate + NADP(+) = 6-phospho-D-glucono-1,5-lactone + NADPH + H(+) [RHEA:15841]
Step 3 of 3: phosphogluconate dehydrogenase (NADP(+)-dependent, decarboxylating) (EC 1.1.1.44). Genes: gndA (EKG37_04575, A0A3S0IIY1), gnd (EKG37_08785, A0A3S0IWU5)
  6-phospho-D-gluconate + NADP(+) = D-ribulose 5-phosphate + CO2 + NADPH [RHEA:10116]
